One subsystem of KBase model GCF_000015225.1, a genome-scale metabolic model of Thermofilum pendens Hrk 5: 5 reactions and 3 genes.
The model file names no subsystems; reactions are grouped by the subsystem or pathway that their identifiers have in BiGG, VMH, KEGG or MetaCyc, so a group may be only a fragment of its pathway.

1. ATP:4-amino-5-hydroxymethyl-2-methylpyrimidine 5-phosphotransferase, EC 2.7.1.49
   ATP + Toxopyrimidine ⇌ ADP + H+ + 4-Amino-5-phosphomethyl-2-methylpyrimidine  (cytosol)
   Genes: TPEN_RS06725

2. ATP:4-amino-2-methyl-5-phosphomethylpyrimidine phosphotransferase, EC 2.7.4.7
   ATP + H+ + 4-Amino-5-phosphomethyl-2-methylpyrimidine ⇌ ADP + 4-Amino-2-methyl-5-diphosphomethylpyrimidine  (cytosol)
   Genes: TPEN_RS06725

3. 2-methyl-4-amino-5-hydroxymethylpyrimidine-diphosphate:4-methyl-5-(2-phosphoethyl)-thiazole 2-methyl-4-aminopyridine-5-methenyltransferase, EC 2.5.1.3
   4-Methyl-5--2-phosphoethyl-thiazole + 4-Amino-2-methyl-5-diphosphomethylpyrimidine ⇌ PPi + Thiamine phosphate  (cytosol)
   Genes: TPEN_RS06725 and TPEN_RS00350

4. ATP:thiamin-phosphate phosphotransferase, EC 2.7.4.16
   ATP + H+ + Thiamine phosphate ⇌ ADP + TPP  (cytosol)
   Genes: TPEN_RS02470

5. 1-Deoxy-D-xylulose-5-phosphate pyruvate-lyase (carboxylating), EC 2.2.1.7
   Pyruvate + H+ + Glyceraldehyde3-phosphate → CO2 + 1-deoxy-D-xylulose5-phosphate  (cytosol)

Genes: TPEN_RS06725, TPEN_RS00350, TPEN_RS02470

Subsystem: Thiamine metabolism